EMBL GEMs Nocardia crassostreae NBRC 100342: Fatty Acid Metabolism
Organism: Nocardia crassostreae NBRC 100342
20 reactions and 13 genes.
The model file names no subsystems; reactions are grouped by the subsystem or pathway that their identifiers have in BiGG, VMH, KEGG or MetaCyc, so a group may be only a fragment of its pathway.

1. Palmitoyl CoA desaturase  n C160CoA   n C161CoA (DESAT16), EC 1.14.19.1
   H+ + NADPH + O2 + Palmitoyl-CoA (n-C16:0CoA) -> 2 H2O + Hexadecenoyl-CoA (n-C16:1CoA) + NADP+  (cytosol)
   Genes: WP_067534875.1

2. Stearoyl CoA desaturase  n C180CoA   n C181CoA (DESAT18), EC 1.14.19.1
   H+ + NADPH + O2 + Stearoyl-CoA (n-C18:0CoA) -> 2 H2O + NADP+ + Octadecenoyl-CoA (n-C18:1CoA)  (cytosol)
   Genes: WP_067531064.1

3. Malonyl-CoA Decarboxylase cytoplasmic (MCD), EC 4.1.1.9
   H+ + Malonyl-CoA -> Acetyl-CoA + CO2  (cytosol)
   Genes: WP_067543749.1

4. Fatty acid synthase  n C80   lumped reaction (FAS80_L), EC 2.3.1.85
   Acetyl-CoA + 8 H+ + 3 Malonyl-CoA + 6 NADPH -> 3 CO2 + 4 CoA + 2 H2O + 6 NADP+ + Octanoate (n-C8:0)  (cytosol)
   Genes: WP_067536921.1 and WP_067537586.1 and WP_067539347.1 and WP_067544307.1

5. Fatty acid synthase  n C100 (FAS100), EC 2.3.1.85
   3 H+ + Malonyl-CoA + 2 NADPH + Octanoate (n-C8:0) -> CO2 + CoA + Decanoate (n-C10:0) + H2O + 2 NADP+  (cytosol)
   Genes: WP_067536921.1 and WP_067537586.1 and WP_067539347.1 and WP_067544307.1

6. Fatty acid synthase  n C120 (FAS120), EC 2.3.1.85
   Decanoate (n-C10:0) + 3 H+ + Malonyl-CoA + 2 NADPH -> CO2 + CoA + Dodecanoate (n-C12:0) + H2O + 2 NADP+  (cytosol)
   Genes: WP_067536921.1 and WP_067537586.1 and WP_067539347.1 and WP_067544307.1

7. Fatty acid synthase  n C140 (FAS140), EC 2.3.1.85
   Dodecanoate (n-C12:0) + 3 H+ + Malonyl-CoA + 2 NADPH -> CO2 + CoA + H2O + 2 NADP+ + Tetradecanoate (n-C14:0)  (cytosol)
   Genes: WP_067547042.1 or (WP_067536921.1 and WP_067537586.1 and WP_067539347.1 and WP_067544307.1)

8. Fatty acid oxidation (tetradecanoate) (FAO1)
   ATP + 7 CoA + 6 FAD + 6 H2O + 6 NAD+ + Tetradecanoate (n-C14:0) -> 7 Acetyl-CoA + AMP + 6 FADH2 + 6 H+ + 6 NADH + Diphosphate  (cytosol)
   Genes: WP_067531812.1 and WP_067531911.1 and WP_067549003.1 and WP_084529785.1

9. Fatty acid synthase  n C160 (FAS160), EC 2.3.1.85
   3 H+ + Malonyl-CoA + 2 NADPH + Tetradecanoate (n-C14:0) -> CO2 + CoA + H2O + Hexadecanoate (n-C16:0) + 2 NADP+  (cytosol)
   Genes: WP_067536921.1 and WP_067537586.1 and WP_067539347.1 and WP_067544307.1

10. Fatty acid oxidation (n-C16:0) (FAO2)
   ATP + 8 CoA + 7 FAD + 7 H2O + Hexadecanoate (n-C16:0) + 7 NAD+ -> 8 Acetyl-CoA + AMP + 7 FADH2 + 7 H+ + 7 NADH + Diphosphate  (cytosol)
   Genes: WP_067531812.1 and WP_067531911.1 and WP_067549003.1 and WP_084529785.1

11. Fatty acid synthase  n C180 (FAS180), EC 2.3.1.85
   3 H+ + Hexadecanoate (n-C16:0) + Malonyl-CoA + 2 NADPH -> CO2 + CoA + H2O + 2 NADP+ + Octadecanoate (n-C18:0)  (cytosol)
   Genes: WP_067536921.1 and WP_067537586.1 and WP_067539347.1 and WP_067544307.1

12. Fatty acid oxidation (octadecanoate) (FAO3)
   ATP + 9 CoA + 8 FAD + 8 H2O + 8 NAD+ + Octadecanoate (n-C18:0) -> 9 Acetyl-CoA + AMP + 8 FADH2 + 8 H+ + 8 NADH + Diphosphate  (cytosol)
   Genes: WP_067531812.1 and WP_067531911.1 and WP_067549003.1 and WP_084529785.1

13. FAS200
   3 H+ + Malonyl-CoA + 2 NADPH + Octadecanoate (n-C18:0) -> CO2 + CoA + H2O + 2 NADP+ + Arachidic acid  (cytosol)
   Genes: WP_067536921.1 and WP_067537586.1 and WP_067539347.1 and WP_067544307.1

14. Fatty acid synthase  n C181 (FAS181)
   4 H+ + Hexadecanoate (n-C16:0) + Malonyl-CoA + 3 NADPH + O2 -> CO2 + CoA + 3 H2O + 3 NADP+ + Octadecenoate (n-C18:1)  (cytosol)
   Genes: WP_067536921.1 and WP_067537586.1 and WP_067539347.1 and WP_067544307.1

15. FAO10
   ATP + 9 CoA + 7 FAD + 8 H2O + 8 NAD+ + Octadecenoate (n-C18:1) -> 9 Acetyl-CoA + AMP + 7 FADH2 + 8 H+ + 8 NADH + Diphosphate  (cytosol)
   Genes: WP_067531812.1 and WP_067531911.1 and WP_067549003.1 and WP_084529785.1

16. Fatty acid synthase  n C161 (FAS161)
   4 H+ + Malonyl-CoA + 3 NADPH + O2 + Tetradecanoate (n-C14:0) -> CO2 + CoA + 3 H2O + Hexadecenoate (n-C16:1) + 3 NADP+  (cytosol)
   Genes: WP_067536921.1 and WP_067537586.1 and WP_067539347.1 and WP_067544307.1

17. FAO11
   ATP + 8 CoA + 6 FAD + 7 H2O + Hexadecenoate (n-C16:1) + 7 NAD+ -> 8 Acetyl-CoA + AMP + 6 FADH2 + 7 H+ + 7 NADH + Diphosphate  (cytosol)
   Genes: WP_067531812.1 and WP_067531911.1 and WP_067549003.1 and WP_084529785.1

18. PLCD
   H2O + Phosphatidyl 1D myo inositol -> 1,2-Diacyl-sn-glycerol (dihexadecanoyl, n-C16:0) + H+ + 1D-myo-Inositol 1-phosphate  (cytosol)
   Genes: WP_067533945.1

19. PLIPA1E160, EC 3.1.1.32
   H2O + Phosphatidylethanolamine (dihexadecanoyl, n-C16:0) -> 2-Acyl-sn-glycero-3-phosphoethanolamine (n-C16:0) + H+ + Hexadecanoate (n-C16:0)  (cytosol)

20. PLIPA1E180, EC 3.1.1.32
   H2O + Phosphatidylethanolamine (dioctadecanoyl, n-C18:0) -> 2-Acyl-sn-glycero-3-phosphoethanolamine (n-C18:0) + H+ + Octadecanoate (n-C18:0)  (cytosol)

Genes: WP_067534875.1, WP_067531064.1, WP_067531812.1, WP_067531911.1, WP_067549003.1, WP_084529785.1, WP_067536921.1, WP_067537586.1, WP_067539347.1, WP_067544307.1, WP_067547042.1, WP_067543749.1, WP_067533945.1